# Chlorocyclohexane and chlorobenzene degradation - Uruburuella suis
KEGG pathway usu00361
Organism: Uruburuella suis (Prokaryotes > Bacteria > Betaproteobacteria > Uruburuella)
The steps and any description are KEGG's general ones. This genome's genes are matched to them by orthology.
Class: Metabolism > Xenobiotics biodegradation and metabolism

[Benzene degradation, benzene => catechol (module M00548, complete in this genome)]
1. Benzene => Phenol. Benzene + Oxygen + NADH + H+ <=> Phenol + NAD+ + H2O (R10042, EC 1.14.13.244). Catalysed by phenol/toluene 2-monooxygenase (NADH) P3/A3: LVJ78_03630; phenol/toluene 2-monooxygenase (NADH) P1/A1: LVJ78_03620; phenol/toluene 2-monooxygenase (NADH) P2/A2: LVJ78_03625; phenol/toluene 2-monooxygenase (NADH) P4/A4: LVJ78_03635; phenol/toluene 2-monooxygenase (NADH) P5/A5: LVJ78_03640; phenol/toluene 2-monooxygenase (NADH) P0/A0: LVJ78_03615.
2. Phenol => Catechol. Phenol + Oxygen + NADH + H+ <=> Catechol + NAD+ + H2O (R10043, EC 1.14.13.244). Catalysed by phenol/toluene 2-monooxygenase (NADH) P3/A3: LVJ78_03630; phenol/toluene 2-monooxygenase (NADH) P1/A1: LVJ78_03620; phenol/toluene 2-monooxygenase (NADH) P2/A2: LVJ78_03625; phenol/toluene 2-monooxygenase (NADH) P4/A4: LVJ78_03635; phenol/toluene 2-monooxygenase (NADH) P5/A5: LVJ78_03640; phenol/toluene 2-monooxygenase (NADH) P0/A0: LVJ78_03615.

[Further reactions]
* 4-Chlorocatechol => 3-Chloro-cis,cis-muconate. 4-Chlorocatechol + Oxygen <=> 3-Chloro-cis,cis-muconate (R04258, EC 1.13.11.1). Catalysed by catechol 1,2-dioxygenase: catA (LVJ78_07345).
* 3-Chloro-cis,cis-muconate => Protoanemonin. 3-Chloro-cis,cis-muconate <=> Protoanemonin + Hydrochloric acid + CO2 (R05390, EC 5.5.1.1). Catalysed by muconate cycloisomerase: LVJ78_07335.
* 4-Chlorocatechol => 5-Chloro-2-hydroxymuconic semialdehyde. 4-Chlorocatechol + Oxygen <=> 5-Chloro-2-hydroxymuconic semialdehyde (R05406, EC 1.13.11.2). Catalysed by catechol 2,3-dioxygenase: LVJ78_03670.
* Tetrachlorocatechol => Tetrachloro-cis,cis-muconate. Tetrachlorocatechol + Oxygen <=> Tetrachloro-cis,cis-muconate (R09134, EC 1.13.11.1). Catalysed by catechol 1,2-dioxygenase: catA.

[Modules complete in this genome]
* Benzene degradation, benzene => catechol (M00548)
